One carbon pool by folate in Criibacterium bergeronii
Subsystem of 1871336.13 (emmamglass/ProbioticsAndWomensHealth), a genome-scale metabolic model of Criibacterium bergeronii. It holds 16 reactions and 11 genes.
The model file names no subsystems; reactions are grouped by the subsystem or pathway that their identifiers have in BiGG, VMH, KEGG or MetaCyc, so a group may be only a fragment of its pathway.
Identifiers like acf:AciM339_1462 are KEGG genes, often of other species, which seem to stand in for this genome's matching genes.

- 5-Formyltetrahydrofolate + L-Glutamate → Tetrahydrofolate + N-Formyl-L-glutamate + H+ in the cytosol. 5-Formyltetrahydrofolate:L-glutamate N-formiminotransferase (EC 2.1.2.5), encoded by acf:AciM339_1462 or spoa:EQM13_04095.
- Formate + ATP + Tetrahydrofolate ⇌ 10-Formyltetrahydrofolate + ADP + Phosphate in the cytosol. Formate--Tetrahydrofolate Ligase (EC 6.3.4.3), encoded by ctc:CTC_02304.
- L-Methionyl-tRNA + 10-Formyltetrahydrofolate ⇌ N-Formylmethionyl-tRNA + H+ + Tetrahydrofolate in the cytosol. 10-Formyltetrahydrofolate:L-methionyl-tRNA N-formyltransferase (EC 2.1.2.9), encoded by cst:CLOST_1855 or exm:U719_10860 or srg:XF24_00311.
- Folate + 2 NADPH + 2 H+ ⇌ 2 NADP + Tetrahydrofolate in the cytosol. 5,6,7,8-Tetrahydrofolate:Nadp+ Oxidoreductase (EC 1.5.1.3), encoded by paek:D3873_05930.
- NADP + Tetrahydrofolate ⇌ NADPH + H+ + Dihydrofolate in the cytosol. 5,6,7,8-tetrahydrofolate:NADP+ oxidoreductase (EC 1.5.1.3), encoded by paek:D3873_05930.
- NAD + Dihydrofolate ⇌ NADH + H+ + Folate in the cytosol. Dihydrofolate:NAD+ oxidoreductase (EC 1.5.1.3), encoded by paek:D3873_05930.
- 2 NAD + Tetrahydrofolate ⇌ 2 NADH + 2 H+ + Folate in the cytosol. 5,6,7,8-Tetrahydrofolate:NAD+ oxidoreductase (EC 1.5.1.3), encoded by paek:D3873_05930.
- NADP + Dihydrofolate ⇌ NADPH + H+ + Folate in the cytosol. Dihydrofolate:NADP+ oxidoreductase (EC 1.5.1.3), encoded by paek:D3873_05930.
- NADH + H+ + Dihydrofolate ⇌ NAD + Tetrahydrofolate in the cytosol. 5,6,7,8-Tetrahydrofolate:NAD+ oxidoreductase (EC 1.5.1.3), encoded by paek:D3873_05930.
- 2 H+ + Tetrahydrofolate + N-Formyl-GAR ⇌ H2O + 5-10-Methenyltetrahydrofolate + GAR in the cytosol. N2-Formyl-N1-(5-phospho-D-ribosyl)glycinamide formyltransferase (EC 2.1.2.2), encoded by ruj:E5Z56_10070.
- 5-Formiminotetrahydrofolate + 2 H+ ⇌ 5-10-Methenyltetrahydrofolate + NH3 in the cytosol. 5-Formiminotetrahydrofolate ammonia-lyase (cyclizing) (EC 4.3.1.4), encoded by acf:AciM339_1462.
- H+ + 10-Formyltetrahydrofolate ⇌ H2O + 5-10-Methenyltetrahydrofolate in the cytosol. Methenyltetrahydrofolate Cyclohydrolase (EC 3.5.4.9), encoded by ped:ING2D1G_1462.
- NADPH + 5-10-Methenyltetrahydrofolate ⇌ NADP + 5-10-Methylenetetrahydrofolate in the cytosol. Methylenetetrahydrofolate Dehydrogenase (Nadp+) (EC 1.5.1.5), encoded by ped:ING2D1G_1462.
- NADH + H+ + 5-10-Methylenetetrahydrofolate ⇌ 5-Methyltetrahydrofolate + NAD in the cytosol. 5-Methyltetrahydrofolate:Nad+ Oxidoreductase (EC 1.5.1.20), encoded by bbar:RHAL1_02630.
- NADPH + H+ + 5-10-Methylenetetrahydrofolate ⇌ NADP + 5-Methyltetrahydrofolate in the cytosol. 5,10-methylenetetrahydrofolate reductase (FADH)-(NADP) (EC 1.5.1.20), encoded by bbar:RHAL1_02630.
- ATP + 5-Formyltetrahydrofolate → ADP + Phosphate + 5-10-Methenyltetrahydrofolate in the cytosol. 5-Formyltetrahydrofolate Cyclo-Ligase (EC 6.3.3.2), encoded by clb:Clo1100_2569.

Genes: acf:AciM339_1462, spoa:EQM13_04095, ctc:CTC_02304, cst:CLOST_1855, exm:U719_10860, srg:XF24_00311, bbar:RHAL1_02630, clb:Clo1100_2569, ped:ING2D1G_1462, paek:D3873_05930, ruj:E5Z56_10070